CASP5 inflammasome assembly

Organism: Drosophila melanogaster
Source: Reactome R-DME-9948011; GO: non-canonical inflammasome complex assembly (GO:0160075)

Inferred computationally, by protein orthology, from the curated human pathway; names of forms and residue numbers follow that pathway's proteins.

Evidence (PubMed): 30003588, 29177860, 38103201, 38837391, 32581219, 37993714, 26375259, 16893518, 10986288, 36776855, 32541830, 30694581, 27281216, 28409545, 25119034, 38936554, 27418190, 26375003, 35155966, 27339137, 26508369, 38785927, 27383986

Part of: Activation of inflammatory caspases

Steps in order:

Step 1. CASP5 binds LPS micelles
LPS micelles [bacterial outer membrane vesicle] + Dredd(1-434) [cytosol] -> CASP5(1-434):LPS micelles [cytosol]
Where:
  LPS micelles = lipopolysaccharide
  CASP5(1-434):LPS micelles = complex of Dredd(1-434), LPS micelles
Evidence (PubMed): 30003588, 29177860, 38103201, 38837391, 26375259, 30694581, 27281216, 28409545, 25119034, 27418190, 26375003, 35155966, 30696842, 27339137, 26508369, 38785927, 27383986
Next: step 2

Step 2. CASP5 dimerizes
CASP5(1-434):LPS micelles + Dredd(1-434) -> 2xCASP5:LPS micelles
Compartment: cytosol
Where:
  2xCASP5:LPS micelles = complex of 2 Dredd(1-434), LPS micelles
Evidence (PubMed): 12620239, 35080918, 26750439, 25119034
Next: step 3

Step 3. CASP5 autocatalysis on LPS micelles
2xCASP5:LPS micelles [cytosol] -> activated CASP5 [cytosol] + LPS micelles [bacterial outer membrane vesicle]
Catalyst: 2xCASP5:LPS micelles [cytosol], cysteine-type endopeptidase activity (active unit: Dredd(1-434)) (EC 3.4.22.-)
Where:
  activated CASP5 = complex of 2 CASP5(137-327):CASP5(347-434)
  CASP5(137-327):CASP5(347-434) = complex of Dredd(347-434), Dredd(137-327)
Evidence (PubMed): 29177860, 37993712, 38103201, 38837391, 37993714, 26375259, 27281216, 35080918, 37074641, 32109412, 26750439, 37558421, 25119034, 27418190, 26375003, 27339137, 26508369, 27383986

Genes (1): Dredd